UMP biosynthesis via salvage pathway in Capsicum baccatum

Class: Pyrimidine metabolism. Proteins placed by automatic annotation (unreviewed entries).

Sub-pathway: UMP from uridine
Step 1 of 1: uridine/cytidine kinase (EC 2.7.1.48). Genes: CQW23_03879 (A0A2G2XD18)
  uridine + ATP = UMP + ADP + H(+) [RHEA:16825]
  cytidine + ATP = CMP + ADP + H(+) [RHEA:24674]
Step 1 of 1: uridine/cytidine kinase (EC 2.7.1.48). Genes: CQW23_18118 (A0A2G2WFT3)
  cytidine + ATP = CMP + ADP + H(+) [RHEA:24674]
  uridine + ATP = UMP + ADP + H(+) [RHEA:16825]

Not placed at a step:
Other members. Genes: CQW23_23190 (A0A2G2VR94), CQW23_21470 (A0A2G2VY34), CQW23_14901 (A0A2G2WKH1)
